Pathway: Protein export - Roseovarius sp. AK1035
KEGG pathway rok03060
Organism: Roseovarius sp. AK1035 (Prokaryotes > Bacteria > Alphaproteobacteria > Roseovarius)
Derived from the reference map by orthology, which does not show that the pathway is active here.
Class: Genetic Information Processing > Folding, sorting and degradation

Genes:
RAK1035_1217: Preprotein translocase secY subunit [K03076]
RAK1035_2626: Preprotein translocase subunit SecE [K03073]
RAK1035_3054: Preprotein translocase subunit SecG [K03075]
RAK1035_3670: Protein-export membrane protein SecD [K12257]
RAK1035_3671: Preprotein translocase subunit YajC [K03210]
RAK1035_1357: Inner membrane protein translocase component YidC, long form [K03217]
RAK1035_1308: Protein export cytoplasm protein SecA ATPase RNA helicase [K03070; EC 7.4.2.8]
RAK1035_1126: Export cytoplasm chaperone protein, SecB [K03071]
RAK1035_0856: Signal recognition particle, subunit Ffh SRP54 [K03106; EC 3.6.5.4]
RAK1035_2498: Signal recognition particle receptor protein FtsY (alpha subunit) [K03110]
RAK1035_3166: Twin-arginine translocation protein TatA [K03116]
RAK1035_3165: Twin-arginine translocation protein TatB [K03117]
RAK1035_3164: Twin-arginine translocation protein TatC [K03118]
RAK1035_0281: Signal peptidase I [K03100; EC 3.4.21.89]
RAK1035_1899: Lipoprotein signal peptidase [K03101; EC 3.4.23.36]
RAK1035_4041: Lipoprotein signal peptidase [K03101; EC 3.4.23.36]
RAK1035_4057: Lipoprotein signal peptidase [K03101; EC 3.4.23.36]
